Heme biosynthesis in Cupriavidus necator N-1

Genome GCF_000219215.1 (Betaproteobacteria); 11 of 14 orthologous groups present.

- GlnS, Glutamyl-tRNA synthetase (COG0008; EC 6.1.1.17): CNE_RS11280 (WP_013957252.1, 466 aa), CNE_RS12715 (WP_013957517.1, 308 aa), CNE_RS13015 (WP_013957573.1, 585 aa)
- HemA, Glutamyl-tRNA reductase (COG0373; EC 1.2.1.70): CNE_RS16010 (WP_013958132.1, 434 aa)
- HemL, Glutamate-1-semialdehyde aminotransferase (COG0001; EC 5.4.3.8): CNE_RS03605 (WP_013955789.1, 430 aa)
- HemB, Delta-aminolevulinic acid dehydratase (porphobilinogen synthase) (COG0113; EC 4.2.1.24): CNE_RS16590 (WP_010812369.1, 330 aa)
- HemC, Porphobilinogen deaminase (COG0181; EC 2.5.1.61): CNE_RS13985 (WP_013957757.1, 337 aa)
- HemD, Uroporphyrinogen-III synthase (COG1587; EC 4.2.1.75): CNE_RS13980 (WP_013957756.1, 706 aa)
- HemE, Uroporphyrinogen-III decarboxylase (COG0407; EC 4.1.1.37): CNE_RS17520 (WP_013958380.1, 363 aa)
- HemF, Coproporphyrinogen III oxidase, oxygen-dependent (COG0408; EC 1.3.3.3): CNE_RS04190 (WP_013955898.1, 303 aa)
- HemN, Coproporphyrinogen III oxidase, SAM-dependent (COG0635; EC 1.3.98.3): CNE_RS04360 (WP_013955931.1, 410 aa), CNE_RS17415 (WP_238553014.1, 487 aa)
- HemJ, Protoporphyrinogen oxidase HemJ (COG1981; EC 1.3.99.-): CNE_RS15090 (WP_013957963.1, 140 aa)
- HemH, Protoheme ferro-lyase (ferrochelatase) (COG0276; EC 4.99.1.1): CNE_RS05235 (WP_013956092.1, 371 aa)
Not found in this genome: FldA (COG0716), HemY (COG1232), CysG2 (COG1648)
